# Clade-specific metabolism > Brassicaceae > glucosinolate biosynthesis > benzenic and indolic core structure > tryptophan N-monooxygenase

Organism: Zoysia japonica ssp. nagirizaki
Source: MapMan bin assignment (PLAZA 5.0)

Genes assigned to this bin (4):
- Zjn_sc00250.1.g00030.1.am.mk
- Zjn_sc00013.1.g10030.1.sm.mk
- Zjn_sc00013.1.g10020.1.sm.mk
- Zjn_sc00069.1.g03080.1.sm.mk

Identifier: 30.1.1.6.2
Parent bin: Clade-specific metabolism > Brassicaceae > glucosinolate biosynthesis > benzenic and indolic core structure
